Organism: Fusarium poae. Proteins placed by automatic annotation (unreviewed entries).

Sub-pathway: L-histidine from 5-phospho-alpha-D-ribose 1-diphosphate
Step 1 of 9: ATP phosphoribosyltransferase (EC 2.4.2.17). Genes: FPOA_01406 (A0A1B8B401)
  1-(5-phospho-beta-D-ribosyl)-ATP + diphosphate = 5-phospho-alpha-D-ribose 1-diphosphate + ATP [RHEA:18473]
Step 3 of 9: phosphoribosyl-AMP cyclohydrolase (EC 3.5.4.19); phosphoribosyl-ATP diphosphatase (EC 3.6.1.31); histidinol dehydrogenase (EC 1.1.1.23). Genes: FPOA_00949 (A0A1B8B2R6)
  1-(5-phospho-beta-D-ribosyl)-5'-AMP + H2O = 1-(5-phospho-beta-D-ribosyl)-5-[(5-phospho-beta-D-ribosylamino)methylideneamino]imidazole-4-carboxamide [RHEA:20049]
  1-(5-phospho-beta-D-ribosyl)-ATP + H2O = 1-(5-phospho-beta-D-ribosyl)-5'-AMP + diphosphate + H(+) [RHEA:22828]
  L-histidinol + 2 NAD(+) + H2O = L-histidine + 2 NADH + 3 H(+) [RHEA:20641]
Step 4 of 9: 1-(5-phosphoribosyl)-5-[(5-phosphoribosylamino)methylideneamino]imidazole-4-carboxamide isomerase (EC 5.3.1.16). Genes: FPOA_10290 (A0A1B8ADN4)
  1-(5-phospho-beta-D-ribosyl)-5-[(5-phospho-beta-D-ribosylamino)methylideneamino]imidazole-4-carboxamide = 5-[(5-phospho-1-deoxy-D-ribulos-1-ylimino)methylamino]-1-(5-phospho-beta-D-ribosyl)imidazole-4-carboxamide [RHEA:15469]
Step 5 of 9: imidazole glycerol-phosphate synthase (EC 4.3.2.10); glutaminase (EC 3.5.1.2). Genes: FPOA_02913 (A0A1B8B8E0)
  5-[(5-phospho-1-deoxy-D-ribulos-1-ylimino)methylamino]-1-(5-phospho-beta-D-ribosyl)imidazole-4-carboxamide + L-glutamine = D-erythro-1-(imidazol-4-yl)glycerol 3-phosphate + 5-amino-1-(5-phospho-beta-D-ribosyl)imidazole-4-carboxamide + L-glutamate + H(+) [RHEA:24793]
  L-glutamine + H2O = L-glutamate + NH4(+) [RHEA:15889]
Step 6 of 9: imidazoleglycerol-phosphate dehydratase (EC 4.2.1.19). Genes: FPOA_08223 (A0A1B8ANH8)
  D-erythro-1-(imidazol-4-yl)glycerol 3-phosphate = 3-(imidazol-4-yl)-2-oxopropyl phosphate + H2O [RHEA:11040]
Step 8 of 9: histidinol-phosphatase (EC 3.1.3.15). Genes: FPOA_07256 (A0A1B8AKU7)
  L-histidinol phosphate + H2O = L-histidinol + phosphate [RHEA:14465]

Pathway: L-histidine biosynthesis (amino-acid biosynthesis) in Fusarium poae.
